Glycolysis in Candidatus Vallotia cooleyia

Genome GCF_020541305.1 (Betaproteobacteria); 9 of 18 orthologous groups present.

- Pgi, Glucose-6-phosphate isomerase (COG0166; EC 5.3.1.9): GJV44_RS02510 (WP_226806183.1, 544 aa)
  alpha-D-glucose 6-phosphate = beta-D-fructose 6-phosphate
- RbsK, 6-phosphofructokinase, ribokinase family (COG0524; EC 2.7.1.11): GJV44_RS02080 (WP_226806829.1, 312 aa)
  beta-D-fructose 6-phosphate + ATP = beta-D-fructose 1,6-bisphosphate + ADP + H(+)
- Fba, Fructose bisphosphate aldolase, class II (COG0191; EC 4.1.2.13): GJV44_RS03535 (WP_226806366.1, 354 aa)
  beta-D-fructose 1,6-bisphosphate = D-glyceraldehyde 3-phosphate + dihydroxyacetone phosphate
- TpiA, Triosephosphate isomerase (COG0149; EC 5.3.1.1): GJV44_RS03120 (WP_226806307.1, 252 aa)
  D-glyceraldehyde 3-phosphate = dihydroxyacetone phosphate
- GapA, Glyceraldehyde-3-phosphate dehydrogenase (COG0057; EC 1.2.1.12): GJV44_RS02015 (WP_226806821.1, 336 aa)
  D-glyceraldehyde 3-phosphate + phosphate + NAD(+) = (2R)-3-phospho-glyceroyl phosphate + NADH + H(+)
- Pgk, 3-phosphoglycerate kinase (COG0126; EC 2.7.2.3): GJV44_RS03545 (WP_226806368.1, 403 aa)
  (2R)-3-phosphoglycerate + ATP = (2R)-3-phospho-glyceroyl phosphate + ADP
- GpmA, Phosphoglycerate mutase, BPG-dependent (COG0588; EC 5.4.2.11): GJV44_RS03925 (WP_226806424.1, 248 aa)
  (2R)-2-phosphoglycerate = (2R)-3-phosphoglycerate
- Eno, Enolase (COG0148; EC 4.2.1.11): GJV44_RS02725 (WP_226806243.1, 427 aa)
  (2R)-2-phosphoglycerate = phosphoenolpyruvate + H2O
- PykF, Pyruvate kinase (COG0469; EC 2.7.1.40): GJV44_RS03540 (WP_226806367.1, 478 aa)
  pyruvate + ATP = phosphoenolpyruvate + ADP + H(+)
Not found in this genome: Glk (COG0837), Hxk (COG5026), OxdD (COG2140), PfkA (COG0205), Pfk2 (COG4809), Fba1 (COG3588), FbaB (COG1830), GpmI (COG0696), ApgM (COG3635)
